Naphthalene degradation in unclassified Bacteroides (metagenomic species pangenome msp_0267)
Subsystem of Gut microbiome atlas model msp_0267, a genome-scale metabolic model of unclassified Bacteroides (metagenomic species pangenome msp_0267). It holds 5 reactions.
The model file names no subsystems; reactions are grouped by the subsystem or pathway that their identifiers have in BiGG, VMH, KEGG or MetaCyc, so a group may be only a fragment of its pathway.

reaction | equation | compartment | EC | gene rule | PMID
salicylate,NADH:oxygen oxidoreductase | NADH + O2 + 2 H+ + 3-Methylsalicylate => H2O + NAD + CO2 + 3-Methylcatechol | cytosol | 1.14.13.1 | - | -
alcohol:NAD+ oxidoreductase | NADH + H+ + 1-Naphthaldehyde => NAD + 1-Naphthalenemethanol | cytosol | 1.1.1.1 | - | -
alcohol:NAD+ oxidoreductase | NADH + H+ + 2-Naphthaldehyde => NAD + (2-Naphthyl)methanol | cytosol | 1.1.1.1 | - | -
salicylate,NADH:oxygen oxidoreductase | NADH + O2 + 2 H+ + 4-Hydroxymethylsalicylate => H2O + NAD + CO2 + 4-Hydroxymethylcatechol | cytosol | 1.14.13.1 | - | -
salicylate,NADH:oxygen oxidoreductase | NADH + O2 + 2 H+ + m-Cresotic acid => H2O + NAD + CO2 + 4-Methylcatechol | cytosol | 1.14.13.1 | - | -